MHC CLASS II DEFICIENCY 1
Mus musculus, Rat Genome Database disease ontology annotations

A rare autosomal recessive primary immunodeficiency characterized by the loss of expression of MHC class II antigens (HLA-DR, HLA-DQ, and HLA-DP) on antigen-presenting cells (APCs) resulting from mutations in regulatory genes required for proper transcription of the MHC class II genes. Caused by homozygous or compound heterozygous mutation in the CIITA gene on chromosome 16p13.

Identifier: DOID:9009158
Synonyms: bare lymphocyte syndrome 2; Bare lymphocyte syndrome type 2; Bare Lymphocyte Syndrome Type 2, Complementation Group A; bare lymphocyte syndrome type II; bare lymphocyte syndrome type II, complementation group A; BLSII
Parent terms: is a MHC class II deficiency
Evidence codes: ISO sequence orthology

Genes annotated directly (6):
- Aldh4a1 (aldehyde dehydrogenase 4 family, member A1): ISO from ClinVar PMID:25741868
- Rfx5 (regulatory factor X, 5 (influences HLA class II expression)): ISO from ClinVar PMID:10079298
- Rfxap (regulatory factor X-associated protein): ISO from ClinVar PMID:22390233
- Ciita (class II transactivator): ISO from CTD; ISO from OMIM; ISO from ClinVar PMID:11862382
- Rfxank (regulatory factor X-associated ankyrin-containing protein): ISO from ClinVar PMID:25741868
- Pibf1 (progesterone immunomodulatory binding factor 1): ISO from ClinVar PMID:25741868
